One subsystem of EMBL GEMs Oceanicola litoreus DSM 29440, a genome-scale metabolic model of Oceanicola litoreus DSM 29440: 5 reactions and 6 genes.
The model file names no subsystems; reactions are grouped by the subsystem or pathway that their identifiers have in BiGG, VMH, KEGG or MetaCyc, so a group may be only a fragment of its pathway.

1. Lacaldehyde reductase (R-propane-1,2-diol forming), EC 1.1.1.77
   H+ + D-Lactaldehyde + Nicotinamide adenine dinucleotide - reduced <-> (R)-Propane-1,2-diol + Nicotinamide adenine dinucleotide  (cytosol)
   Genes: WP_074255039.1

2. Methylglyoxal synthase, EC 4.2.3.3
   Dihydroxyacetone phosphate -> Methylglyoxal + Phosphate  (cytosol)
   Genes: WP_074257069.1 (can also be spontaneous)

3. Aldose reductase (methylglyoxal), EC 1.1.1.-
   H+ + Methylglyoxal + Nicotinamide adenine dinucleotide phosphate - reduced -> Acetol + Nicotinamide adenine dinucleotide phosphate  (cytosol)
   Genes: WP_074256824.1

4. Lactoylglutathione lyase, EC 4.4.1.5
   Reduced glutathione + Methylglyoxal -> (R)-S-Lactoylglutathione  (cytosol)
   Genes: WP_074255624.1 or WP_074256290.1

5. Hydroxyacylglutathione hydrolase, EC 3.1.2.6
   H2O + (R)-S-Lactoylglutathione -> Reduced glutathione + H+ + D-Lactate  (cytosol)
   Genes: WP_074256993.1

Subsystem: Methylglyoxal Metabolism